Lipid metabolism > lipid degradation > phospholipase activities > phospholipase D activities
Medicago truncatula, MapMan bin assignment (PLAZA 5.0)

Identifier: 5.7.2.4
Parent bin: Lipid metabolism > lipid degradation > phospholipase activities
Child terms with annotated genes: Lipid metabolism > lipid degradation > phospholipase activities > phospholipase D activities > phospholipase D (PLD-alpha) (4); Lipid metabolism > lipid degradation > phospholipase activities > phospholipase D activities > phospholipase D (PLD-beta/gamma) (4); Lipid metabolism > lipid degradation > phospholipase activities > phospholipase D activities > phospholipase D (PLD-delta) (3); Lipid metabolism > lipid degradation > phospholipase activities > phospholipase D activities > phospholipase D (PLD-epsilon) (2); Lipid metabolism > lipid degradation > phospholipase activities > phospholipase D activities > phospholipase D (PLD-zeta) (2)

Lipid metabolism > lipid degradation > phospholipase activities > phospholipase D activities > phospholipase D (PLD-alpha) (4):
- Medtr3g107360
- Medtr4g010650
- Medtr2g103730
- Medtr3g107320

Lipid metabolism > lipid degradation > phospholipase activities > phospholipase D activities > phospholipase D (PLD-beta/gamma) (4):
Medtr5g011050 Medtr8g033080 Medtr7g075910 Medtr5g011060

Lipid metabolism > lipid degradation > phospholipase activities > phospholipase D activities > phospholipase D (PLD-delta) (3):
Medtr5g023050, Medtr3g114840, Medtr8g088690

Lipid metabolism > lipid degradation > phospholipase activities > phospholipase D activities > phospholipase D (PLD-epsilon) (2):
- Medtr2g100250
- Medtr8g016160

Lipid metabolism > lipid degradation > phospholipase activities > phospholipase D activities > phospholipase D (PLD-zeta) (2):
- Medtr1g083620
- Medtr2g435560
